Lipoprotein biosynthesis (signal peptide cleavage) in Mycobacterium aquaticum

Class: Protein modification. Proteins placed by automatic annotation (unreviewed entries).

Other members. Genes: lspA (BST13_04215, A0A1X0B8J1)
